Clusters of the STRING functional association network
Organism: Nicotiana tabacum
Each line gives the genes, then the name.

LOC107761072, LOC107763883, LOC107776098, LOC107776511, LOC107777607, LOC107778286, LOC107778722, LOC107779557, LOC107784095, LOC107788969, LOC107792049, LOC107793745, LOC107798955, LOC107808871, LOC107812965, LOC107813940, LOC107821473, LOC107829960, LOC107832417 -> Mixed, incl. Unconventional myosin complex, and Microtubule-associated kinase-like protein RUNKEL
LOC107761072, LOC107763883, LOC107776098, LOC107776511, LOC107777607, LOC107778286, LOC107778722, LOC107784095, LOC107792049, LOC107808871, LOC107812965, LOC107813940 -> Mixed, incl. Unconventional myosin complex, and Microtubule-associated kinase-like protein RUNKEL
LOC107761072, LOC107763883, LOC107777607, LOC107778722, LOC107784095, LOC107808871, LOC107812965 -> Mixed, incl. Microtubule-associated kinase-like protein RUNKEL, and Unconventional myosin complex
LOC107779557, LOC107793745, LOC107798955, LOC107821473, LOC107829960, LOC107832417 -> Phospholipid-translocating ATPase N-terminal, and Protein oxidation
LOC107802345, LOC107811648, LOC107820295, LOC107822217, LOC107831051 -> K Homology domain, type 1, and Peptidyl-threonine dephosphorylation
LOC107775020, LOC107789670, LOC107789776, LOC107796659, LOC107809861, LOC107824592 -> Mixed, incl. CS domain, and Small heat shock protein
LOC107761994, LOC107763233, LOC107763623, LOC107764356, LOC107764306, LOC107766807, LOC107767810, LOC107768661, LOC107769458, LOC107773071, LOC107773106, LOC107777503, LOC107779224, LOC107781754, LOC107783771, LOC107785665, LOC107786026, LOC107787348, LOC107788472, LOC107789039, LOC107790072, LOC107793759, LOC107795189, LOC107798872, LOC107799606, LOC107799419, LOC107799690, LOC107801217, LOC107805334, LOC107806048, LOC107806209, LOC107806881, LOC107807628, LOC107808701, LOC107811884, LOC107812913, LOC107815044, LOC107815544, LOC107815985, LOC107815880, LOC107817087, LOC107817495, LOC107818910, LOC107821419, LOC107822581, LOC107822491, LOC107823356, LOC107824889, LOC107826775, LOC107828929, LOC107829469, LOC107830505, LOC107830859, LOC107831183, LOC107831733, LOC107832108 -> Copper ion transmembrane transport, and Heavy metal binding protein HIPP-like
LOC107761994, LOC107763233, LOC107763623, LOC107764356, LOC107764306, LOC107766807, LOC107767810, LOC107768661, LOC107769458, LOC107773071, LOC107773106, LOC107777503, LOC107781754, LOC107783771, LOC107785665, LOC107786026, LOC107787348, LOC107788472, LOC107790072, LOC107793759, LOC107795189, LOC107798872, LOC107799606, LOC107799419, LOC107799690, LOC107801217, LOC107806048, LOC107806881, LOC107808701, LOC107811884, LOC107812913, LOC107815044, LOC107815544, LOC107815985, LOC107815880, LOC107817087, LOC107817495, LOC107818910, LOC107821419, LOC107822581, LOC107822491, LOC107823356, LOC107824889, LOC107826775, LOC107828929, LOC107829469, LOC107830505, LOC107830859, LOC107831183, LOC107831733, LOC107832108 -> Copper ion transmembrane transport, and Heavy metal binding protein HIPP-like
LOC107763233, LOC107764356, LOC107764306, LOC107766807, LOC107767810, LOC107768661, LOC107773071, LOC107773106, LOC107781754, LOC107783771, LOC107785665, LOC107787348, LOC107788472, LOC107790072, LOC107793759, LOC107795189, LOC107798872, LOC107799419, LOC107799690, LOC107801217, LOC107806048, LOC107806881, LOC107808701, LOC107811884, LOC107815044, LOC107815544, LOC107815985, LOC107815880, LOC107817087, LOC107818910, LOC107821419, LOC107822581, LOC107822491, LOC107823356, LOC107826775, LOC107828929, LOC107829469, LOC107830505, LOC107831183, LOC107831733, LOC107832108 -> Copper ion transmembrane transport, and Heavy metal binding protein HIPP-like
LOC107763233, LOC107764356, LOC107764306, LOC107766807, LOC107767810, LOC107768661, LOC107773071, LOC107773106, LOC107781754, LOC107783771, LOC107785665, LOC107787348, LOC107788472, LOC107790072, LOC107793759, LOC107795189, LOC107798872, LOC107799419, LOC107799690, LOC107801217, LOC107806881, LOC107808701, LOC107811884, LOC107815044, LOC107815544, LOC107815985, LOC107815880, LOC107817087, LOC107818910, LOC107822581, LOC107822491, LOC107823356, LOC107826775, LOC107828929, LOC107830505, LOC107831183 -> Copper ion transmembrane transport, and Heavy metal binding protein HIPP-like
LOC107763233, LOC107764356, LOC107764306, LOC107766807, LOC107767810, LOC107773071, LOC107773106, LOC107781754, LOC107783771, LOC107785665, LOC107788472, LOC107793759, LOC107795189, LOC107799419, LOC107799690, LOC107801217, LOC107811884, LOC107815044, LOC107815544, LOC107815985, LOC107815880, LOC107817087, LOC107818910, LOC107822581, LOC107822491, LOC107823356, LOC107826775, LOC107828929, LOC107830505, LOC107831183 -> Copper ion transmembrane transport, and Heavy metal binding protein HIPP-like
LOC107764356, LOC107764306, LOC107766807, LOC107767810, LOC107773071, LOC107783771, LOC107793759, LOC107795189, LOC107799419, LOC107811884, LOC107815044, LOC107815880, LOC107818910, LOC107822491, LOC107826775, LOC107828929, LOC107830505, LOC107831183 -> Copper ion homeostasis, and Heavy-metal-associated, conserved site
LOC107764356, LOC107764306, LOC107766807, LOC107767810, LOC107773071, LOC107783771, LOC107793759, LOC107795189, LOC107799419, LOC107815044, LOC107815880, LOC107822491 -> P-type zinc transporter activity, and Copper ion transmembrane transport
LOC107766807, LOC107773071, LOC107783771, LOC107799419, LOC107815044, LOC107815880 -> P-type zinc transporter activity, and P-type divalent copper transporter activity
LOC107763233, LOC107773106, LOC107781754, LOC107785665, LOC107788472, LOC107799690, LOC107801217, LOC107815544, LOC107815985, LOC107817087, LOC107822581, LOC107823356 -> Mixed, incl. P-type divalent copper transporter activity, and Protein SODIUM POTASSIUM ROOT DEFECTIVE 1-3/ATX1
LOC107773106, LOC107799690, LOC107815985, LOC107822581, LOC107823356 -> P-type divalent copper transporter activity, and Protein SODIUM POTASSIUM ROOT DEFECTIVE 1-3/ATX1
LOC107776850, LOC107803297, LOC107813542, LOC107818561, LOC107820338, LOC107820835 -> Response to strigolactone, and Topless family
LOC107761994, LOC107769458, LOC107786026, LOC107799606, LOC107817495, LOC107830859 -> P-type monovalent copper transporter activity, and Heavy metal binding protein HIPP-like
LOC107762661, LOC107770821, LOC107777452, LOC107777935, LOC107778304, LOC107779244, LOC107797193, LOC107799475, LOC107804827, LOC107810854, LOC107814491, LOC107826841, LOC107829586 -> Mixed, incl. Ascorbate oxidase homologue, third cupredoxin domain, and Glycine betaine transport
LOC107777935, LOC107799475, LOC107810854, LOC107814491, LOC107826841 -> Ascorbate oxidase homologue, third cupredoxin domain, and Ascorbate oxidase, first cupredoxin domain
LOC107764755, LOC107767898, LOC107769583, LOC107770822, LOC107773223, LOC107775936, LOC107780037, LOC107783759, LOC107784428, LOC107784861, LOC107785622, LOC107789863, LOC107790546, LOC107790662, LOC107791782, LOC107791783, LOC107792406, LOC107792673, LOC107795011, LOC107796674, LOC107797908, LOC107801890, LOC107802342, LOC107802294, LOC107807552, LOC107808106, LOC107808276, LOC107808750, LOC107812409, LOC107812408, LOC107814493, LOC107815386, LOC107816390, LOC107818683, LOC107818783, LOC107818947, LOC107823678, LOC107827096, LOC107827188, LOC107832365, LOC107832366 -> Mixed, incl. Ascorbate oxidase homologue, first cupredoxin domain, and Xylanase inhibitor I-like
LOC107764755, LOC107767898, LOC107769583, LOC107770822, LOC107773223, LOC107775936, LOC107783759, LOC107784428, LOC107784861, LOC107785622, LOC107789863, LOC107790546, LOC107791782, LOC107792406, LOC107796674, LOC107797908, LOC107802342, LOC107802294, LOC107808106, LOC107808276, LOC107808750, LOC107812409, LOC107814493, LOC107815386, LOC107816390, LOC107818947, LOC107823678, LOC107827096, LOC107827188, LOC107832365, LOC107832366 -> Mixed, incl. Ascorbate oxidase homologue, first cupredoxin domain, and Xylanase inhibitor I-like
LOC107764755, LOC107767898, LOC107769583, LOC107783759, LOC107784428, LOC107784861, LOC107785622, LOC107790546, LOC107791782, LOC107792406, LOC107796674, LOC107797908, LOC107802342, LOC107802294, LOC107808750, LOC107812409, LOC107814493, LOC107815386, LOC107816390, LOC107818947, LOC107823678, LOC107827096, LOC107827188, LOC107832365 -> Ascorbate oxidase homologue, first cupredoxin domain, and Xylanase inhibitor I-like
LOC107767898, LOC107769583, LOC107784428, LOC107784861, LOC107792406, LOC107797908, LOC107802294, LOC107808750, LOC107818947, LOC107827096, LOC107827188, LOC107832365 -> Xylanase inhibitor I-like, and Ascorbate oxidase homologue, first cupredoxin domain
LOC107767898, LOC107784861, LOC107797908, LOC107802294, LOC107827188 -> Xylanase inhibitor I-like, and Ascorbate oxidase homologue, first cupredoxin domain
LOC107764755, LOC107783759, LOC107785622, LOC107802342, LOC107815386, LOC107816390 -> Mixed, incl. Ascorbate oxidase homologue, second cupredoxin domain, and Ascorbate oxidase homologue, third cupredoxin domain
LOC107790662, LOC107792673, LOC107795011, LOC107801890, LOC107807552, LOC107818683 -> Endoribonuclease XendoU, and Laccase
LOC107802428, LOC107803807, LOC107811434, LOC107815257, LOC107816409 -> Laccase, and Regulation of stomatal movement
LOC107760186, LOC107769975, LOC107770382, LOC107772452, LOC107781910, LOC107783995, LOC107785104, LOC107792091, LOC107803413, LOC107810088, LOC107818611, LOC107825545, LOC107830773 -> Mixed, incl. Laccase, and Wall-associated receptor kinase
LOC107760186, LOC107792091, LOC107803413, LOC107810088, LOC107825545, LOC107830773 -> Laccase, and Regulation of flower development
LOC107780240, LOC107812162, LOC107822839, LOC107823411, LOC107824681, LOC107832821, LOC107808322, inhh, TA-29, NtFAD3 -> Mixed, incl. Cell wall/vacuolar inhibitor of fructosidase, and Domain of unknown function (DUF3474)
LOC107822839, LOC107823411, LOC107824681, TA-29, NtFAD3 -> Mixed, incl. Domain of unknown function (DUF3474), and Proteinase inhibitor I13, potato inhibitor I
LOC107780240, LOC107812162, LOC107832821, LOC107808322, inhh -> Cell wall/vacuolar inhibitor of fructosidase, and Laccase
LOC107765014, LOC107767236, LOC107770740, LOC107771638, LOC107772714, LOC107773556, LOC107774175, LOC107775786, LOC107782442, LOC107787812, LOC107790832, LOC107791892, LOC107795188, LOC107797051, LOC107797716, LOC107799900, LOC107800991, LOC107801306, LOC107802905, LOC107804168, LOC107804759, LOC107805517, LOC107805554, LOC107807394, LOC107808712, LOC107808960, LOC107811900, LOC107812804, LOC107812839, LOC107814948, LOC107815916, LOC107818543, LOC107820487, LOC107821266, LOC107821537, LOC107822249, LOC107823460, LOC107823483, LOC107825753, LOC107825901, LOC107827178, LOC107827614, LOC107827924, LOC107829725, NtZIP1, NtMTP1a -> Cation efflux protein, and Zinc/iron permease
LOC107765014, LOC107767236, LOC107770740, LOC107771638, LOC107772714, LOC107774175, LOC107782442, LOC107787812, LOC107790832, LOC107791892, LOC107795188, LOC107797051, LOC107799900, LOC107800991, LOC107801306, LOC107804168, LOC107804759, LOC107805517, LOC107805554, LOC107807394, LOC107808712, LOC107808960, LOC107811900, LOC107812804, LOC107812839, LOC107814948, LOC107815916, LOC107818543, LOC107820487, LOC107821266, LOC107821537, LOC107822249, LOC107823460, LOC107823483, LOC107825901, LOC107827178, LOC107827614, LOC107827924, LOC107829725, NtZIP1, NtMTP1a -> Cation efflux protein, and Zinc/iron permease
LOC107765014, LOC107767236, LOC107770740, LOC107771638, LOC107772714, LOC107774175, LOC107782442, LOC107787812, LOC107791892, LOC107795188, LOC107797051, LOC107799900, LOC107800991, LOC107801306, LOC107804168, LOC107804759, LOC107805517, LOC107807394, LOC107808712, LOC107808960, LOC107811900, LOC107812804, LOC107812839, LOC107815916, LOC107818543, LOC107821537, LOC107822249, LOC107823460, LOC107823483, LOC107825901, LOC107827924, LOC107829725, NtZIP1, NtMTP1a -> Zinc ion transport, and Cation efflux protein, cytoplasmic domain
LOC107765014, LOC107767236, LOC107770740, LOC107771638, LOC107772714, LOC107774175, LOC107782442, LOC107791892, LOC107795188, LOC107799900, LOC107800991, LOC107801306, LOC107804168, LOC107804759, LOC107805517, LOC107807394, LOC107808960, LOC107815916, LOC107818543, LOC107821537, LOC107822249, LOC107823460, LOC107823483, LOC107825901, LOC107829725 -> Zinc ion transport
LOC107765014, LOC107770740, LOC107771638, LOC107772714, LOC107774175, LOC107782442, LOC107791892, LOC107799900, LOC107800991, LOC107801306, LOC107805517, LOC107807394, LOC107808960, LOC107815916, LOC107822249, LOC107823483, LOC107825901, LOC107829725 -> Cation efflux protein, and Cellular zinc ion homeostasis
LOC107770740, LOC107774175, LOC107782442, LOC107791892, LOC107800991, LOC107801306, LOC107805517, LOC107807394, LOC107808960, LOC107815916, LOC107822249, LOC107823483, LOC107829725 -> Cation efflux family, and Manganese:proton antiporter activity
LOC107774175, LOC107791892, LOC107800991, LOC107805517, LOC107807394, LOC107822249, LOC107823483 -> Cation efflux family
